Glutathione metabolism in Clostridioides difficile ERR2221219
Subsystem of AGORA2 Clostridioides difficile ERR2221219, a genome-scale metabolic model of Clostridioides difficile ERR2221219, version 2.01. It holds 4 reactions and 7 genes.

1. Alanyl Aminopeptidase (Cys-Gly), EC 3.4.11.1, 3.4.11.2, 3.4.11.23, 3.4.13.-, 3.4.13.18
   L-cysteinylglycine + Water → L-cysteine + Glycine  (cytosol)
   Genes: (ERR2221219.contigs.RAST.CDS.2684 or ERR2221219.contigs.RAST.CDS.79) or ERR2221219.contigs.RAST.CDS.3358 or (ERR2221219.contigs.RAST.CDS.2541 or ERR2221219.contigs.RAST.CDS.1757 or ERR2221219.contigs.RAST.CDS.2491) or ERR2221219.contigs.RAST.CDS.1164

2. Gamma-Glutamylcysteine Synthetase, EC 6.3.2.2
   ATP + L-cysteine + L-glutamate → ADP + gamma-L-Glutamyl-L-cysteine + proton + hydrogenphosphate  (cytosol)

3. Glutathione Synthetase, EC 6.3.2.3
   ATP + gamma-L-Glutamyl-L-cysteine + Glycine → ADP + Reduced glutathione + proton + hydrogenphosphate  (cytosol)

4. Gamma-glutamyltransferase, EC 2.3.2.2
   L-cysteinylglycine + L-glutamate → Reduced glutathione + Water  (cytosol)

Genes: ERR2221219.contigs.RAST.CDS.2684, ERR2221219.contigs.RAST.CDS.79, ERR2221219.contigs.RAST.CDS.3358, ERR2221219.contigs.RAST.CDS.2541, ERR2221219.contigs.RAST.CDS.1757, ERR2221219.contigs.RAST.CDS.2491, ERR2221219.contigs.RAST.CDS.1164